L-methionine degradation II

Organism: Rhodobacter sphaeroides 2.4.1
Source: GCF_000012905Cyc 28.1 (computationally predicted pathway/genome database)

Identifier: PWY-701
Pathway class: L-methionine Degradation
Linked pathways: 2-oxobutanoate -> 2-oxobutanoate degradation I
Evidence: computational

Reactions in order:
1. L-methionine => methanethiol + (Z)-2-aminobutenoate + H+ (RXN-14301)
   enzyme: putative cystathionine gamma-synthase beta-lyase, encoded by RSP_2917
2. (Z)-2-aminobutenoate => 2-iminobutanoate (RXN-15121; spontaneous)
   part of the overall reaction L-methionine + H2O => methanethiol + 2-oxobutanoate + ammonium
   enzyme: putative cystathionine gamma-synthase beta-lyase, encoded by RSP_2917
3. 2-iminobutanoate + H2O + H+ => 2-oxobutanoate + ammonium (EC 3.5.99.10; RXN-15123; spontaneous)
   part of the overall reaction L-methionine + H2O => methanethiol + 2-oxobutanoate + ammonium
   enzyme: putative cystathionine gamma-synthase beta-lyase, encoded by RSP_2917

Genes (1): RSP_2917
